Glycerol degradation via glycerol kinase pathway in Elsinoe ampelina

Class: Polyol metabolism. Proteins placed by automatic annotation (unreviewed entries).

Other members. Genes: BDZ85DRAFT_269215 (A0A6A6G079)
